Pathway: Insect hormone biosynthesis - Centruroides vittatus (striped bark scorpion)
KEGG pathway cvs00981
Organism: Centruroides vittatus (striped bark scorpion) (Eukaryotes > Animals > other Arthropods > Chelicerates)
Genes are placed on KEGG's reference pathway by orthology. The organism may not use every step.
Only part of this genome's gene assignments is listed here.
Class: Metabolism > Metabolism of terpenoids and polyketides

## Molting hormone biosynthesis, insects, 2,22,25-trideoxyecdysone => ecdysone => 20-hydroxyecdysone (module M01013, partly present)
1. 2,22,25-Trideoxyecdysone => 2,22-Dideoxyecdysone. Reaction R08133.
2. 2,22-Dideoxyecdysone => 2-Deoxyecdysone. 2,22-Dideoxyecdysone + Oxygen + 2 Reduced adrenal ferredoxin + 2 H+ <=> 2-Deoxyecdysone + 2 Oxidized adrenal ferredoxin + H2O (R08134, EC 1.14.15.44). Catalysed by 3-dehydro-2,22-dideoxyecdysone 22-hydroxylase: 136974842.
3. 2-Deoxyecdysone => Ecdysone. Reaction R08135.
4. Ecdysone => 20-Hydroxyecdysone. Ecdysone + Reduced acceptor + Oxygen <=> 20-Hydroxyecdysone + Acceptor + H2O (R02374, EC 1.14.99.22). Catalysed by ecdysone 20-monooxygenase: 136988200.

## Further reactions
- 2-trans,6-trans-Farnesal => Farnesoic acid. 2-trans,6-trans-Farnesal + NAD+ + H2O <=> Farnesoic acid + NADH + H+ (R08146, EC 1.2.1.3). Catalysed by aldehyde dehydrogenase (NAD+): 136972287, Aldh (136979747).
- Farnesoic acid => Methyl farnesoate. Farnesoic acid + S-Adenosyl-L-methionine <=> Methyl farnesoate + S-Adenosyl-L-homocysteine (R08147, EC 2.1.1.325). Catalysed by juvenile hormone-III synthase: 136974201.
- Juvenile hormone III acid => Juvenile hormone III. Juvenile hormone III acid + S-Adenosyl-L-methionine <=> Juvenile hormone III + S-Adenosyl-L-homocysteine (R08151, EC 2.1.1.325). Catalysed by juvenile hormone-III synthase: 136974201.
- 20-Hydroxyecdysone <=> 20,26-Dihydroxyecdysone (R08143, EC 1.14.-.-). Catalysed by 26-hydroxylase: Cyp18a1 (136970544).
- 7-Dehydrocholesterol <=> 14alpha-Hydroxy-5beta-cholest-7-ene-3,6-dione (R08132). Catalysed by cytochrome P450 family 307 subfamily A: 136981930.
- 2,22-Dideoxy-3-dehydroecdysone => 3-Dehydro-2-deoxyecdysone. 2,22-Dideoxy-3-dehydroecdysone + Oxygen + 2 Reduced adrenal ferredoxin + 2 H+ <=> 3-Dehydro-2-deoxyecdysone + 2 Oxidized adrenal ferredoxin + H2O (R08138, EC 1.14.15.44). Catalysed by 3-dehydro-2,22-dideoxyecdysone 22-hydroxylase: 136974842.
